Pathway: O-Antigen nucleotide sugar biosynthesis - Rhodopseudomonas sp. BAL398
KEGG pathway rhol00541
Organism: Rhodopseudomonas sp. BAL398 (Prokaryotes > Bacteria > Alphaproteobacteria > Rhodopseudomonas)
The steps and any description are KEGG's general ones. This genome's genes are matched to them by orthology.
Class: Metabolism > Glycan biosynthesis and metabolism

ADP-LDmanHep biosynthesis, sedoheptulose-7P => ADP-LDmanHep (module M00064, complete in this genome)
(1) Sedoheptulose 7-phosphate <=> D-glycero-beta-D-manno-Heptose 7-phosphate (R05645, EC 5.3.1.28). Catalysed by D-sedoheptulose 7-phosphate isomerase: RBJ75_12815.
(2) D-glycero-beta-D-manno-Heptose 7-phosphate => D-glycero-beta-D-manno-Heptose 1,7-bisphosphate. ATP + D-glycero-beta-D-manno-Heptose 7-phosphate <=> ADP + D-glycero-beta-D-manno-Heptose 1,7-bisphosphate (R05646, EC 2.7.1.167). Catalysed by D-beta-D-heptose 7-phosphate kinase / D-beta-D-heptose 1-phosphate adenosyltransferase: rfaE1 (RBJ75_12800).
(3) D-glycero-beta-D-manno-Heptose 1,7-bisphosphate => D-glycero-beta-D-manno-Heptose 1-phosphate. D-glycero-beta-D-manno-Heptose 1,7-bisphosphate + H2O <=> D-glycero-beta-D-manno-Heptose 1-phosphate + Orthophosphate (R05647, EC 3.1.3.82). Catalysed by D-glycero-D-manno-heptose 1,7-bisphosphate phosphatase: RBJ75_12820.
(4) D-glycero-beta-D-manno-Heptose 1-phosphate => ADP-D-glycero-beta-D-manno-heptose. ATP + D-glycero-beta-D-manno-Heptose 1-phosphate <=> Diphosphate + ADP-D-glycero-beta-D-manno-heptose (R05644, EC 2.7.7.70). Catalysed by D-beta-D-heptose 7-phosphate kinase / D-beta-D-heptose 1-phosphate adenosyltransferase: rfaE1.
(5) ADP-D-glycero-beta-D-manno-heptose <=> ADP-L-glycero-beta-D-manno-heptose (R05176, EC 5.1.3.20). Catalysed by ADP-L-glycero-D-manno-heptose 6-epimerase: rfaD (RBJ75_12805).

GDP-D-Rha biosynthesis, GDP-Man => GDP-D-Rha (module M01018, complete in this genome)
(1) GDP-mannose => GDP-4-dehydro-6-deoxy-D-mannose. GDP-mannose <=> GDP-4-dehydro-6-deoxy-D-mannose + H2O (R00888, EC 4.2.1.47). Catalysed by GDPmannose 4,6-dehydratase: gmd (RBJ75_13410).
(2) GDP-4-dehydro-6-deoxy-D-mannose => GDP-6-deoxy-D-mannose. GDP-6-deoxy-D-mannose + NAD+ <=> GDP-4-dehydro-6-deoxy-D-mannose + NADH + H+ (R03397, EC 1.1.1.281). Catalysed by GDP-4-dehydro-6-deoxy-D-mannose reductase: RBJ75_13405. Alternatively: GDP-6-deoxy-D-mannose + NADP+ <=> GDP-4-dehydro-6-deoxy-D-mannose + NADPH + H+ (R03399, EC 1.1.1.281). Catalysed by GDP-4-dehydro-6-deoxy-D-mannose reductase: RBJ75_13405.

CMP-KDO biosynthesis, ribulose-5P => CMP-KDO (module M00063, partly present)
(1) D-Ribulose 5-phosphate <=> D-Arabinose 5-phosphate. D-Arabinose 5-phosphate <=> D-Ribulose 5-phosphate (R01530, EC 5.3.1.13). Catalysed by arabinose-5-phosphate isomerase: RBJ75_23810.
(2) D-Arabinose 5-phosphate => 3-Deoxy-D-manno-octulosonate 8-phosphate. 3-Deoxy-D-manno-octulosonate 8-phosphate + Orthophosphate <=> Phosphoenolpyruvate + D-Arabinose 5-phosphate + H2O (R03254, EC 2.5.1.55). Catalysed by 2-dehydro-3-deoxyphosphooctonate aldolase (KDO 8-P synthase): kdsA (RBJ75_06170).
(3) 3-Deoxy-D-manno-octulosonate 8-phosphate => 3-Deoxy-D-manno-octulosonate. Reaction R03350. No gene is listed for this step.
(4) 3-Deoxy-D-manno-octulosonate => CMP-3-deoxy-D-manno-octulosonate. CTP + 3-Deoxy-D-manno-octulosonate <=> Diphosphate + CMP-3-deoxy-D-manno-octulosonate (R03351, EC 2.7.7.38). Catalysed by 3-deoxy-manno-octulosonate cytidylyltransferase (CMP-KDO synthetase): RBJ75_01135.

GDP-DDmanHep biosynthesis, sedoheptulose-7P => GDP-DDmanHep (module M01028, partly present)
(1) Sedoheptulose 7-phosphate <=> D-glycero-alpha-D-manno-Heptose 7-phosphate (R09769, EC 5.3.1.28). Catalysed by D-sedoheptulose 7-phosphate isomerase: RBJ75_12815.
(2) D-glycero-alpha-D-manno-Heptose 7-phosphate => D-glycero-alpha-D-manno-Heptose 1,7-bisphosphate. Reaction R09770. No gene is listed for this step.
(3) D-glycero-alpha-D-manno-Heptose 1,7-bisphosphate => D-glycero-alpha-D-manno-Heptose 1-phosphate. D-glycero-alpha-D-manno-Heptose 1,7-bisphosphate + H2O <=> D-glycero-alpha-D-manno-Heptose 1-phosphate + Orthophosphate (R09771, EC 3.1.3.83). Catalysed by D-glycero-D-manno-heptose 1,7-bisphosphate phosphatase: RBJ75_12820.
(4) D-glycero-alpha-D-manno-Heptose 1-phosphate => GDP-D-glycero-alpha-D-manno-heptose. Reaction R09772. No gene is listed for this step.

Further reactions
* UDP-glucose => UDP-glucuronate. UDP-glucose + H2O + 2 NAD+ <=> UDP-glucuronate + 2 NADH + 2 H+ (R00286, EC 1.1.1.22). Catalysed by UDPglucose 6-dehydrogenase: RBJ75_13250.
* D-Glucose 1-phosphate <=> CDP-glucose. CTP + D-Glucose 1-phosphate <=> Diphosphate + CDP-glucose (R00956, EC 2.7.7.33). Catalysed by glucose-1-phosphate cytidylyltransferase: RBJ75_16895, rfbF (RBJ75_26845).
* UDP-2-acetamido-2-deoxy-alpha-D-ribo-hex-3-uluronate => UDP-2-acetamido-3-amino-2,3-dideoxy-alpha-D-glucuronate. UDP-2-acetamido-2-deoxy-alpha-D-ribo-hex-3-uluronate + L-Glutamate <=> UDP-2-acetamido-3-amino-2,3-dideoxy-alpha-D-glucuronate + 2-Oxoglutarate (R10141, EC 2.6.1.98). Catalysed by UDP-2-acetamido-2-deoxy-ribo-hexuluronate aminotransferase: RBJ75_12775.
* dTDP-4-oxo-6-deoxy-D-glucose <=> dTDP-4-dehydro-beta-L-rhamnose (R06514, EC 5.1.3.13). Catalysed by dTDP-4-dehydrorhamnose 3,5-epimerase: rfbC (RBJ75_16905).
* UDP-N-acetyl-alpha-D-glucosamine <=> UDP-N-acetyl-D-mannosamine (R00420, EC 5.1.3.14). Catalysed by UDP-N-acetylglucosamine 2-epimerase (non-hydrolysing): wecB (RBJ75_13425).
* D-Mannose 1-phosphate <=> GDP-mannose. GTP + D-Mannose 1-phosphate <=> Diphosphate + GDP-mannose (R00885, EC 2.7.7.13). Catalysed by mannose-1-phosphate guanylyltransferase / mannose-6-phosphate isomerase: RBJ75_13355.
* D-Glucose 1-phosphate <=> UDP-glucose. UTP + D-Glucose 1-phosphate <=> Diphosphate + UDP-glucose (R00289, EC 2.7.7.9). Catalysed by UTP--glucose-1-phosphate uridylyltransferase: RBJ75_23840.
* N-Acetyl-alpha-D-glucosamine 1-phosphate => UDP-N-acetyl-alpha-D-glucosamine. UTP + N-Acetyl-alpha-D-glucosamine 1-phosphate <=> Diphosphate + UDP-N-acetyl-alpha-D-glucosamine (R00416, EC 2.7.7.23). Catalysed by bifunctional UDP-N-acetylglucosamine pyrophosphorylase / glucosamine-1-phosphate N-acetyltransferase: glmU (RBJ75_04930).

Compounds on the reference map, across all species
UDP-glucose; UDP-N-acetyl-alpha-D-glucosamine; GDP-mannose; D-Glucose 1-phosphate; CMP-N-acetylneuraminate; UDP-glucuronate; D-Ribulose 5-phosphate; UDP-N-acetyl-D-galactosamine; N-Acetylneuraminate; D-Mannose 6-phosphate; GDP-L-fucose; CDP-glucose; D-Mannose 1-phosphate; N-Acetyl-D-mannosamine; dTDP-4-dehydro-beta-L-rhamnose; dTDP-glucose; Ferricytochrome b5; Ferrocytochrome b5; D-Arabinose 5-phosphate; UDP-N-acetyl-D-mannosamine; 3-Deoxy-D-manno-octulosonate; CDP-4-dehydro-6-deoxy-D-glucose; GDP-4-dehydro-6-deoxy-D-mannose; CDP-abequose; UDP-L-rhamnose; UDP-L-iduronate; GDP-6-deoxy-D-talose; GDP-6-deoxy-D-mannose; dTDP-6-deoxy-beta-L-talose; dTDP-L-rhamnose; N-Glycoloyl-neuraminate; CDP-3,6-dideoxy-D-glucose; CDP-3,6-dideoxy-D-mannose; CMP-N-glycoloylneuraminate; UDP-4-dehydro-6-deoxy-D-glucose; CMP-3-deoxy-D-manno-octulosonate; N-Acetyl-D-mannosamine 6-phosphate; dTDP-4-amino-4,6-dideoxy-D-glucose; CDP-4-dehydro-3,6-dideoxy-D-glucose; dTDP-4-amino-4,6-dideoxy-D-galactose; 3-Deoxy-D-manno-octulosonate 8-phosphate; N-Acetyl-alpha-D-glucosamine 1-phosphate; UDP-N-acetyl-2-amino-2-deoxy-D-glucuronate; UDP-2-acetamido-4-dehydro-2,6-dideoxyglucose; UDP-2-acetamido-4-amino-2,4,6-trideoxy-alpha-D-glucose; Sedoheptulose 7-phosphate; dTDP-4-acetamido-4,6-dideoxy-D-glucose; UDP-N-acetyl-D-mannosaminouronate; N-Acetylneuraminate 9-phosphate; ADP-D-glycero-beta-D-manno-heptose; ADP-L-glycero-beta-D-manno-heptose; dTDP-D-fucose; D-glycero-beta-D-manno-Heptose 7-phosphate; D-glycero-beta-D-manno-Heptose 1-phosphate; D-glycero-beta-D-manno-Heptose 1,7-bisphosphate; dTDP-4-oxo-6-deoxy-D-glucose; dTDP-3-oxo-6-deoxy-D-glucose; dTDP-3-amino-3,6-dideoxy-D-glucose; UDP-N-acetyl-D-galactosaminuronic acid; UDP-L-Ara4N; UDP-L-Ara4FN; UDP-L-Ara4O; Undecaprenyl phosphate alpha-L-Ara4FN; Undecaprenyl phosphate alpha-L-Ara4N; CDP-4-dehydro-3,6-dideoxy-D-glucose epimer; CDP-ascarylose; UDP-4-keto-rhamnose; UDP-2,3-diacetamido-2,3-dideoxy-alpha-D-glucuronate; UDP-2,3-diacetamido-2,3-dideoxy-alpha-D-mannuronate; UDP-2-acetamido-2,6-dideoxy-beta-L-arabino-hexos-4-ulose; D-glycero-alpha-D-manno-Heptose 7-phosphate; D-glycero-alpha-D-manno-Heptose 1,7-bisphosphate; D-glycero-alpha-D-manno-Heptose 1-phosphate; GDP-D-glycero-alpha-D-manno-heptose; dTDP-3-amino-3,6-dideoxy-alpha-D-galactopyranose; dTDP-3-dehydro-6-deoxy-alpha-D-galactopyranose; UDP-4-amino-4,6-dideoxy-N-acetyl-beta-L-altrosamine; UDP-2,4-bis(acetamido)-2,4,6-trideoxy-beta-L-altropyranose; 2,4-Bis(acetamido)-2,4,6-trideoxy-beta-L-altropyranose; Pseudaminic acid; CMP-pseudaminic acid; dTDP-3-acetamido-3,6-dideoxy-alpha-D-galactopyranose; UDP-N,N'-diacetylbacillosamine; UDP-2-acetamido-3-amino-2,3-dideoxy-alpha-D-glucuronate; UDP-2-acetamido-2-deoxy-alpha-D-ribo-hex-3-uluronate; dTDP-4-acetamido-4,6-dideoxy-alpha-D-galactose; N,N'-Diacetyllegionaminate; CMP-N,N'-diacetyllegionaminate; 2,4-Diacetamido-2,4,6-trideoxy-D-mannopyranose; GDP-4-dehydro-3,6-dideoxy-alpha-D-mannose; GDP-beta-L-colitose; GDP-4-amino-4,6-dideoxy-alpha-D-mannose; GDP-4-acetamido-4,6-dideoxy-alpha-D-mannose; dTDP-alpha-D-fucofuranose; UDP-2-acetamido-2,6-dideoxy-beta-L-talose; UDP-2-acetamido-2,6-dideoxy-beta-L-lyxo-4-hexulose; UDP-N-acetyl-beta-L-fucosamine; 3-Deoxy-D-glycero-D-galacto-non-2-ulopyranosonate; 3-Deoxy-D-glycero-D-galacto-non-2-ulopyranosonate 9-phosphate; CMP-3-deoxy-D-glycero-D-galacto-non-2-ulopyranosonate; UDP-2-acetamido-2-deoxy-alpha-D-galacturonamide; UDP-2,3-dideoxy-2-acetamido-3-acetamidino-alpha-D-mannuronic acid; UDP-2-acetamido-4-(D-alanylamino)-2,4,6-trideoxy-alpha-D-glucopyranose; UDP-2-acetamido-4-(D-alanylamino)-2,4,6-trideoxy-alpha-D-mannopyranose; 2-Acetamido-4-(D-alanylamino)-2,4,6-trideoxy-D-mannopyranose; 5-N-Acetyl-7-N-(D-alanyl)-legionaminic acid; CMP-5-N-acetyl-7-N-(D-alanyl)-legionaminic acid; UDP-2,4-diacetamido-2,4,6-trideoxy-beta-L-idose; UDP-2,4-diacetamido-2,4,6-trideoxy-beta-L-gulose; 2,4-Diacetamido-2,4,6-trideoxy-beta-L-gulose; 5,7-Diacetamido-3,5,7,9-tetradeoxy-L-glycero-D-galacto-non-2-ulosonic acid; CMP-5,7-diacetamido-3,5,7,9-tetradeoxy-L-glycero-D-galacto-non-2-ulosonic acid; dTDP-3-acetamido-3,6-dideoxy-alpha-D-glucose; UDP-2-acetamido-2,6-dideoxy-alpha-D-galactose; UDP-2-acetamido-2,6-dideoxy-alpha-D-glucose; UDP-2,6-dideoxy-2-acetamidino-beta-L-galactose; UDP-4-amino-4,6-dideoxy-N-acetyl-beta-L-idosamine; GDP-N-formyl-alpha-D-perosamine; UDP-2-acetamido-4-amino-2,4,6-trideoxy-D-galactose; UDP-2-acetamido-2-deoxy-L-altruronic acid; UDP-N-acetyl-alpha-D-xylosamine; UDP-yelosamine

Modules complete in this genome
* ADP-LDmanHep biosynthesis, sedoheptulose-7P => ADP-LDmanHep (M00064)
* GDP-D-Rha biosynthesis, GDP-Man => GDP-D-Rha (M01018)

Related pathways
* Pentose phosphate pathway; Fructose and mannose metabolism; Amino sugar and nucleotide sugar metabolism; Lipopolysaccharide biosynthesis
